L-lysine biosynthesis via DAP pathway in Glaciihabitans arcticus

Class: Amino-acid biosynthesis. Proteins placed by automatic annotation (unreviewed entries).

Sub-pathway: (S)-tetrahydrodipicolinate from L-aspartate
Step 1 of 4: aspartate kinase (EC 2.7.2.4). Genes: EYE40_14565 (A0A4Q9GM71)
  L-aspartate + ATP = 4-phospho-L-aspartate + ADP [RHEA:23776]
Step 2 of 4: aspartate-semialdehyde dehydrogenase (EC 1.2.1.11). Genes: asd (EYE40_14560, A0A4Q9GUB5)
  L-aspartate 4-semialdehyde + phosphate + NADP(+) = 4-phospho-L-aspartate + NADPH + H(+) [RHEA:24284]
Step 3 of 4: 4-hydroxy-tetrahydrodipicolinate synthase (EC 4.3.3.7). Genes: dapA (EYE40_03050, A0A4Q9GNZ8)
  L-aspartate 4-semialdehyde + pyruvate = (2S,4S)-4-hydroxy-2,3,4,5-tetrahydrodipicolinate + H2O + H(+) [RHEA:34171]
Step 4 of 4: 4-hydroxy-tetrahydrodipicolinate reductase (EC 1.17.1.8). Genes: dapB (EYE40_03015, A0A4Q9GW66)
  (S)-2,3,4,5-tetrahydrodipicolinate + NADP(+) + H2O = (2S,4S)-4-hydroxy-2,3,4,5-tetrahydrodipicolinate + NADPH + H(+) [RHEA:35331]
  (S)-2,3,4,5-tetrahydrodipicolinate + NAD(+) + H2O = (2S,4S)-4-hydroxy-2,3,4,5-tetrahydrodipicolinate + NADH + H(+) [RHEA:35323]

Sub-pathway: LL-2,6-diaminopimelate from (S)-tetrahydrodipicolinate (succinylase route)
Step 1 of 3: 2,3,4,5-tetrahydropyridine-2,6-dicarboxylate N-succinyltransferase (EC 2.3.1.117). Genes: dapD (EYE40_07970, A0A4Q9GUP1)
  (S)-2,3,4,5-tetrahydrodipicolinate + succinyl-CoA + H2O = (S)-2-succinylamino-6-oxoheptanedioate + CoA [RHEA:17325]

Sub-pathway: DL-2,6-diaminopimelate from LL-2,6-diaminopimelate
Step 1 of 1: diaminopimelate epimerase (EC 5.1.1.7). Genes: dapF (EYE40_03135, A0A4Q9GNU4)
  (2S,6S)-2,6-diaminopimelate = meso-2,6-diaminopimelate [RHEA:15393]

Sub-pathway: L-lysine from DL-2,6-diaminopimelate
Step 1 of 1: diaminopimelate decarboxylase (EC 4.1.1.20). Genes: lysA (EYE40_02210, A0A4Q9GUQ6)
  meso-2,6-diaminopimelate + H(+) = L-lysine + CO2 [RHEA:15101]
